Fatty acid biosynthesis in Rhizobium mesoamericanum STM3625

Class: Lipid metabolism. Proteins placed by automatic annotation (unreviewed entries).

Member: enoyl-[acyl-carrier-protein] reductase (NADH) (EC 1.3.1.9). Genes: fabI (BN77_1814, K0PTL3), fabI (BN77_3278, K0PXK9), fabI (BN77_0963, K0Q158)
  a 2,3-saturated acyl-[ACP] + NAD(+) = a (2E)-enoyl-[ACP] + NADH + H(+) [RHEA:10240]
Member: beta-ketoacyl-[acyl-carrier-protein] synthase III (EC 2.3.1.180). Genes: fabH (BN77_2237, K0PYM9)
  malonyl-[ACP] + acetyl-CoA + H(+) = 3-oxobutanoyl-[ACP] + CO2 + CoA [RHEA:12080]
Member: 3-hydroxyacyl-[acyl-carrier-protein] dehydratase (EC 4.2.1.59); trans-2-decenoyl-[acyl-carrier-protein] isomerase (EC 5.3.3.14). Genes: fabA (BN77_0965, K0Q1R5)
  a (3R)-hydroxyacyl-[ACP] = a (2E)-enoyl-[ACP] + H2O [RHEA:13097]
  (3R)-hydroxydecanoyl-[ACP] = (2E)-decenoyl-[ACP] + H2O [RHEA:41860]
  (2E)-decenoyl-[ACP] = (3Z)-decenoyl-[ACP] [RHEA:23568]
Member: 3-oxoacyl-[acyl-carrier-protein] reductase (EC 1.1.1.100). Genes: fabG (BN77_2160, K0PUF1)
  a (3R)-hydroxyacyl-[ACP] + NADP(+) = a 3-oxoacyl-[ACP] + NADPH + H(+) [RHEA:17397]
Member: beta-ketoacyl-[acyl-carrier-protein] synthase I (EC 2.3.1.41); beta-ketoacyl-[acyl-carrier-protein] synthase II (EC 2.3.1.179). Genes: fabF (BN77_2162, K0PV14), fabF (BN77_p11635, K0Q3H9)
  a fatty acyl-[ACP] + malonyl-[ACP] + H(+) = a 3-oxoacyl-[ACP] + holo-[ACP] + CO2 [RHEA:22836]
  (9Z)-hexadecenoyl-[ACP] + malonyl-[ACP] + H(+) = 3-oxo-(11Z)-octadecenoyl-[ACP] + holo-[ACP] + CO2 [RHEA:55040]
Other members. Genes: acpP (BN77_2161, K0PEK5), accB (BN77_2439, K0PV18)
